Organism: Luteimonas marina. Proteins placed by automatic annotation (unreviewed entries).

Sub-pathway: pyridoxal 5'-phosphate from pyridoxine 5'-phosphate
Step 1 of 1: pyridoxal 5'-phosphate synthase (EC 1.4.3.5). Genes: pdxH (FQY83_07520, A0A5C5U6H5)
  pyridoxine 5'-phosphate + O2 = pyridoxal 5'-phosphate + H2O2 [RHEA:15149]
  pyridoxamine 5'-phosphate + O2 + H2O = pyridoxal 5'-phosphate + H2O2 + NH4(+) [RHEA:15817]

Pathway: pyridoxal 5'-phosphate salvage (cofactor metabolism) in Luteimonas marina.
